Chromatin organisation > post-translational histone modification > histone acetylation > NuA4 histone acetyltransferase complex > Piccolo module > component EPL1
Ceratophyllum demersum, MapMan bin assignment (PLAZA 5.0)

Identifier: 12.3.1.1.1.1
Parent bin: Chromatin organisation > post-translational histone modification > histone acetylation > NuA4 histone acetyltransferase complex > Piccolo module

Genes assigned to this bin (4):
CDE02G1355, CDE03G0037, CDE05G0598, CDE06G2124
